Exchange and demand reactions in Tsukamurella pulmonis DSM 44142
Subsystem of EMBL GEMs Tsukamurella pulmonis DSM 44142, a genome-scale metabolic model of Tsukamurella pulmonis DSM 44142. It holds 156 reactions.

Boundary reactions, extracellular space, both ways: D-Glucose; H2O; H+; 2-Phosphoglycolate; 3,4-Dihydroxybenzoate; L-Leucine; L-alanine-D-glutamate-meso-2,6-diaminoheptanedioate; 4-Hydroxybenzaldehyde; L-Alanine; Chloride; L-alanine-D-glutamate-meso-2,6-diaminoheptanedioate-D-alanine; L-Arabinose; L Arabinitol; 4-Aminobutanoate; Acetaldehyde; Choline; Phosphate; Acetyl-cystine-bimane; Inosine; Ammonium; Acetamide; 2-Oxoglutarate; L-Malate; L-Asparagine; L-Cysteine; D-Alanine; L-Glutamine; Glycine; L-Threonine; L-Arginine; Allantoin; Cys-Gly; Maltose; N-Acetyl-D-glucosamine(anhydrous)N-Acetylmuramic acid; D Arabinose; Fe3+; L-Lysine; Ornithine; L-Aspartate; Arsenite; Arsenate; Potassium; L-Proline; Beta-Alanine; Bimane; R R 2 3 Butanediol; Butanesulfonate; Butanesulfonate; Butyrate (n-C4:0); Benzoate; Calcium; Cellulose (n=6 repeating units); Choline sulfate; Citrate; Magnesium; Mn2+; Co2+; Zinc; Succinate; CMP; CO2; Cytosine; Cu2+; O2; L-Glutamate; Cytidine; Diacetyl; Deoxyadenosine; DAMP; Decanoate (n-C10:0); DCMP; Deoxycytidine; DGMP; Deoxyguanosine; Dihydroxyacetone; D-Serine; DTMP; Ethanolamine; Ethanesulfonate; Ethanesulfonate; Fe2+; Enterochelin; Folate; D-Fructose; Fumarate; D-Galactose; Beta-1,3/1,4-glucan (Barley, n=6, Glc beta1->3,4 Glc); Beta-1,3/1,4-glucan (Barley, n=4, Glc beta1->3,4 Glc); Glycerol 3-phosphate; D-Glyceraldehyde; Glycine betaine; Glycerol; GMP; Guanosine; Guanine; Hydrogen sulfide; 3-hydroxycinnamic acid; Protoheme; Hexanesulfonate; L-Histidine; 4-Hydroxyphenylacetate; 3-(3-hydroxy-phenyl)propionate; Hypoxanthine; Taurine; Isocitrate; L-Isoleucine; IMP; Myo-Inositol; Isethionic acid; Isethionate; Lactose; L-Lactate; Laminaribiose; Maltoheptaose; L-Methionine; Methanesulfonate; Nitrite; UMP; Nitric oxide; Uridine; Undecaprenyl diphosphate galactose-rhamnose-mannose-abequose-acetyl; Octanoate (n-C8:0); Phthiocerol dimycocerosate A (Mtb); (R)-Pantothenate; Phosphonate; Putrescine; Sulfate; Urate; L-Valine; Spermidine; Urea; D-Ribose; Salmochelin-S4-Fe-III; Salmochelin-S4; D-Sorbitol; Shikimate; Sulfur; Sulfoacetate; Sulfoacetate; D-tartrate; Thymidine; Toluene; Trehalose; Thiosulfate; Uracil; Xanthine; Xanthosine 5'-phosphate; Xanthosine; Xylan (12 backbone units, 3 glcur side chain); Xylan (4 backbone units, 1 glcur side chain).
Boundary reactions, extracellular space, both ways: Xylan (8 backbone units, 2 glcur side chain); Xylotriose; D-Xylose; Xylobiose.
Boundary reactions, cytosol, leaves the system: 4-Hydroxy-benzyl alcohol; Siroheme.